putrescine degradation IV

Organism: Cicer arietinum ICC4958
Source: Carietinum_icc4958Cyc enzyme list, placed on PMN pathways by enzyme name (computationally predicted pathway/genome database)

Identifier: PWY-2
Pathway class: Putrescine Degradation
Evidence in the reference record: experimental
References: PMID 9681017

Summary (from the reference record of this pathway):
General Backround Polyamines (the most common of which are putrescine, spermidine and spermine), a group of positively charged small molecules present in virtually in all living organisms, have been implicated in many biological processes, including binding to nucleic acids, stabilizing membranes, and stimulating several enzymes [PMID 3157043, 4873311, 1409623, 2185470]. Although polyamines are clearly necessary for optimal cell growth, a surplus of polyamines can cause inhibition of growth and protein synthesis [PMID 8223591], and thus a balance is desired between the production and breakdown of polyamines About This Pathway The unique feature of this pathway is the enzyme catalyzing the first step, a H2O2-generating copper-containing amine oxidase that acts upon putrescine.

Reactions in order:
1. dioxygen + H2O + putrescine => ammonium + hydrogen peroxide + 4-aminobutanal (EC 1.4.3.10; PUTRESCINE-OXIDASE-RXN)
   enzyme: putrescine oxidase, encoded by Ca_23392, Ca_10524
2. 4-aminobutanal <=> 1-pyrroline + H2O (EC 2.6.1.82; RXN-6423; spontaneous)
3. 4-aminobutanal + NAD+ + H2O => 4-aminobutanoate + NADH + 2 H+ (EC 1.2.1.19; AMINOBUTDEHYDROG-RXN)
   no enzyme is linked to this step in the database
   follows step 1

Genes (2): Ca_23392, Ca_10524
